Pathway: Streptomycin biosynthesis - Engelhardtia mirabilis
KEGG pathway pbap00521
Organism: Engelhardtia mirabilis (Prokaryotes > Bacteria > Planctomycetota > Engelhardtia)
Derived from the reference map by orthology, which does not show that the pathway is active here.
Only part of this genome's gene assignments is listed here.
Class: Metabolism > Biosynthesis of other secondary metabolites

Streptomycin is an aminocyclitol-aminoglycoside antibiotic produced by Streptomyces griseus. Streptomycin consists of aminocyclitol (streptidine), 6-deoxyhexose (streptose), and N-methyl-L-glucosamine moieties, which are formed by independent biosynthetic pathways. All of the moieties are derived from D-glucose. The streptidine moiety is synthesized via myo-inositol, which is then oxidized at C-1 and transaminated to give scyllo-inosamine. After phosphorylation, the compound is transamidinated by arginine. The same procedure is repeated at the C-3 position. The streptose moiety is made from D-glucose via a dTDP-glucose pathway. The exact biosynthetic route for the N-methyl-L-glucosamine moiety is unknown, though the biosynthetic gene cluster have been proposed.

dTDP-L-Rha biosynthesis, Glc-1P => dTDP-L-Rha (module M00793, complete in this genome):
1. D-Glucose 1-phosphate => dTDP-glucose. dTTP + D-Glucose 1-phosphate <=> Diphosphate + dTDP-glucose (R02328, EC 2.7.7.24). Catalysed by glucose-1-phosphate thymidylyltransferase: rmlA_1 (Pla133_04290), rmlA_2 (Pla133_25060), rmlA_3 (Pla133_33350).
2. dTDP-glucose => dTDP-4-oxo-6-deoxy-D-glucose. Reaction R06513.
3. dTDP-4-oxo-6-deoxy-D-glucose => dTDP-4-dehydro-beta-L-rhamnose. Reaction R06514.
4. dTDP-4-dehydro-beta-L-rhamnose => dTDP-L-rhamnose. dTDP-L-rhamnose + NADP+ <=> dTDP-4-dehydro-beta-L-rhamnose + NADPH + H+ (R02777, EC 1.1.1.133). Catalysed by dTDP-4-dehydrorhamnose reductase: rmlD_1 (Pla133_25070), rmlD_2 (Pla133_41010).

Further reactions:
  D-Glucose 6-phosphate <=> 1D-myo-Inositol 3-phosphate (R07324, EC 5.5.1.4). Catalysed by myo-inositol-1-phosphate synthase: ino1 (Pla133_43550).
  1D-myo-Inositol 3-phosphate => myo-Inositol. 1D-myo-Inositol 3-phosphate + H2O <=> myo-Inositol + Orthophosphate (R01187, EC 3.1.3.25). Catalysed by myo-inositol-1(or 4)-monophosphatase: suhB (Pla133_25480).
  D-Glucose => D-Glucose 6-phosphate. ATP + D-Glucose <=> ADP + D-Glucose 6-phosphate (R00299, EC 2.7.1.2). Catalysed by glucokinase: glkA (Pla133_07120), glcK (Pla133_44060).

Modules complete in this genome:
  dTDP-L-Rha biosynthesis, Glc-1P => dTDP-L-Rha (M00793)
